Multi-process regulation > TOR (Target Of Rapamycin) signalling > protein kinase (YAK1)
Dioscorea dumetorum, MapMan bin assignment (PLAZA 5.0)

Identifier: 27.10.3
Parent bin: Multi-process regulation > TOR (Target Of Rapamycin) signalling

Genes assigned to this bin (3):
- DDU361G0008
- DDU612G0046
- DDU613G0624
